One subsystem of Path2Models BMID000000141642, a genome-scale metabolic model of Naegleria gruberi strain NEG-M: 20 reactions and 15 genes.
The model assigns no subsystems; reactions are grouped by the KEGG pathway of their KEGG reaction, so a group may be only a fragment of its pathway. Arrows are two-way because the pipeline did not curate directions.

reaction | equation | compartment | EC | gene rule | PMID
R07486 | 2 H(+) + 5-dehydroavenasterol <-> avenasterol | intracellular | 1.14.21.6, 1.3.3.- | NAEGRDRAFT_77816 | -
Cholesterol:NADP+ delta7-oxidoreductase | H(+) + NADPH + cholesta-5,7-dien-3beta-ol <-> cholesterol + NADP(+) | intracellular | 1.3.1.21 | NAEGRDRAFT_44881 | -
Cholesterol:NAD+ delta7-oxidoreductase | H(+) + NADH(2-) + cholesta-5,7-dien-3beta-ol <-> cholesterol + NAD(+) | intracellular | 1.3.1.21 | NAEGRDRAFT_44881 | -
5alpha-cholest-7-en-3beta-ol, NADH:oxygen 5-oxidoreductase | 2 H2O + cholesta-5,7-dien-3beta-ol + NAD(+) <-> H(+) + NADH(2-) + dioxygen + 5alpha-cholest-7-en-3beta-ol | intracellular | 1.14.21.6 | NAEGRDRAFT_77816 | -
5alpha-cholest-7-en-3beta-ol, NADPH:oxygen 5-oxidoreductase | 2 H2O + NADP(+) + cholesta-5,7-dien-3beta-ol <-> H(+) + dioxygen + NADPH + 5alpha-cholest-7-en-3beta-ol | intracellular | 1.14.21.6, 1.3.3.2 | NAEGRDRAFT_77816 | -
sterol,NADPH:oxygen oxidoreductase (14-methyl cleaving) | 4 H2O + formate + 3 NADP(+) + 4α-methyl-5α-ergosta-8,14,24(28)-trien-3β-ol <-> 2 H(+) + obtusifoliol + 3 dioxygen + 3 NADPH | intracellular | 1.14.13.70 | NAEGRDRAFT_48319 or NAEGRDRAFT_82952 | -
Cycloeucalenol lyase (cyclopropane-decyclizing) | cycloeucalenol <-> obtusifoliol | intracellular | 5.5.1.9 | NAEGRDRAFT_81142 | -
R07509 | 4 H2O + 4α-carboxy-4β-methyl-5α-cholesta-8,24-dien-3β-ol + 3 NADP(+) <-> 2 H(+) + 3 dioxygen + 3 NADPH + 14-demethyllanosterol | intracellular | 1.14.13.72 | NAEGRDRAFT_61307 or NAEGRDRAFT_61537 or NAEGRDRAFT_82614 | -
Lanosterol,NADPH:oxygen oxidoreductase (14-methyl cleaving) | 2 H(+) + 3 dioxygen + lanosterol + 3 NADPH <-> 4,4-dimethyl-5alpha-cholesta-8,14,24-trien-3beta-ol + 4 H2O + formate + 3 NADP(+) | intracellular | 1.14.13.70 | NAEGRDRAFT_48319 or NAEGRDRAFT_82952 | -
ergosterol:NADP+ Delta24(24(1))-oxidoreductase | H(+) + ergosta-5,7,22,24(28)-tetraen-3beta-ol + NADPH <-> NADP(+) + ergosterol | intracellular | 1.3.1.71 | NAEGRDRAFT_29477 or NAEGRDRAFT_81757 | -
5alpha-cholest-7-en-3beta-ol, NAD(P)H:oxygen 5-oxidoreductase | H(+) + ergosta-5,7,24(28)-trien-3beta-ol + NADPH <-> NADP(+) + episterol | intracellular | 1.14.21.6 | NAEGRDRAFT_77816 | -
R07491 | episterol <-> ergosta-5,7,24(28)-trien-3beta-ol | intracellular | 1.14.21.6 | NAEGRDRAFT_77816 | -
R07492 | ergosta-5,7,24(28)-trien-3beta-ol <-> 24-methylenecholesterol | intracellular | 1.3.1.21 | NAEGRDRAFT_44881 | -
R07494 | CO(2) + 3-dehydro-4-methylzymosterol + NADPH <-> 4α-carboxy-4β-methyl-5α-cholesta-8,24-dien-3β-ol + NADP(+) | intracellular | 1.1.1.170 | NAEGRDRAFT_2444 | -
presqualene-diphosphate diphosphate-lyase (reducing, squalene-forming) | H(+) + presqualene diphosphate + NADPH <-> diphosphate(3-) + squalene + NADP(+) | intracellular | 1.3.1.-, 1.3.1.96, 2.5.1.21 | NAEGRDRAFT_77230 | -
squalene,NADPH:oxygen oxidoreductase (2,3-epoxidizing) | H(+) + squalene + dioxygen + NADPH <-> (S)-2,3-epoxysqualene + H2O + NADP(+) | intracellular | 1.14.13.132, 1.14.99.7 | NAEGRDRAFT_78243 | -
farnesyl-diphosphate:farnesyl-diphosphate farnesyltransferase | 2 Farnesyl diphosphate <-> diphosphate(3-) + presqualene diphosphate | intracellular | 2.5.1.-, 2.5.1.103, 2.5.1.21, 2.5.1.96 | NAEGRDRAFT_77230 | -
R07481 | H(+) + S-adenosyl-L-homocysteine + 24-methylenecycloartanol <-> cycloartenol + S-adenosyl-L-methionine | intracellular | 2.1.1.41 | NAEGRDRAFT_81379 or NAEGRDRAFT_83028 | -
S-Adenosyl-L-methionine:zymosterol C-methyltransferase | H(+) + fecosterol + S-adenosyl-L-homocysteine <-> S-adenosyl-L-methionine + zymosterol | intracellular | 2.1.1.41 | NAEGRDRAFT_81379 or NAEGRDRAFT_83028 | -
R07487 | 5-dehydroavenasterol <-> isofucosterol | intracellular | 1.3.1.21 | NAEGRDRAFT_44881 | -

Genes: NAEGRDRAFT_77816, NAEGRDRAFT_44881, NAEGRDRAFT_29477, NAEGRDRAFT_81757, NAEGRDRAFT_81142, NAEGRDRAFT_48319, NAEGRDRAFT_82952, NAEGRDRAFT_81379, NAEGRDRAFT_83028, NAEGRDRAFT_2444, NAEGRDRAFT_61307, NAEGRDRAFT_61537, NAEGRDRAFT_82614, NAEGRDRAFT_77230, NAEGRDRAFT_78243

Subsystem: Steroid biosynthesis